One subsystem of Path2Models BMID000000141282, a genome-scale metabolic model of Neosartorya fischeri (strain ATCC 1020 / DSM 3700 / FGSC A1164 / NRRL 181): 25 reactions and 16 genes.
The model assigns no subsystems; reactions are grouped by the KEGG pathway of their KEGG reaction, so a group may be only a fragment of its pathway. Arrows are two-way because the pipeline did not curate directions.

- (6R)-5,10-methylenetetrahydrofolate + dUMP <=> dTMP + dihydrofolate(2-) in the intracellular. 5,10-Methylenetetrahydrofolate:dUMP C-methyltransferase (EC 2.1.1.45), encoded by NFIA_029120.
- H(+) + NADH(2-) + dihydrofolate(2-) <=> (6S)-5,6,7,8-tetrahydrofolate + NAD(+) in the intracellular. 5,6,7,8-tetrahydrofolate:NAD+ oxidoreductase (EC 1.5.1.3), encoded by NFIA_084470.
- (6R)-5,10-methylenetetrahydrofolate + NAD(+) <=> NADH(2-) + (6R)-5,10-methenyltetrahydrofolate in the intracellular. 5,10-methylenetetrahydrofolate:NAD+ oxidoreductase (EC 1.5.1.15, 1.5.1.5), encoded by NFIA_098080 or NFIA_068470.
- H2O + N(1)-(5-phospho-D-ribosyl)glycinamide(1-) + (6R)-5,10-methenyltetrahydrofolate <=> 2 H(+) + N(2)-formyl-N(1)-(5-phospho-D-ribosyl)glycinamide(2-) + (6S)-5,6,7,8-tetrahydrofolate in the intracellular. R04326 (EC 2.1.2.2), encoded by NFIA_086170.
- H(+) + N(2)-formyl-N(1)-(5-phospho-D-ribosyl)glycinamide(2-) + (6S)-5,6,7,8-tetrahydrofolate <=> 10-formyltetrahydrofolate(2-) + N(1)-(5-phospho-D-ribosyl)glycinamide(1-) in the intracellular. 10-Formyltetrahydrofolate:5'-phosphoribosylglycinamide formyltransferase (EC 2.1.2.2), encoded by NFIA_086170 or NFIA_068470 or NFIA_108500.
- 10-formyltetrahydrofolate(2-) + 5-amino-1-(5-phospho-D-ribosyl)imidazole-4-carboxamide(2-) <=> 5-formamido-1-(5-phospho-D-ribosyl)imidazole-4-carboxamide(2-) + (6S)-5,6,7,8-tetrahydrofolate in the intracellular. 10-Formyltetrahydrofolate:5'-phosphoribosyl-5-amino-4-imidazolecarboxamide formyltransferase (EC 2.1.2.3), encoded by NFIA_108500 or NFIA_068470 or NFIA_086170.
- (6R)-5,10-methylenetetrahydrofolate + H2O + glycine <=> L-serine + (6S)-5,6,7,8-tetrahydrofolate in the intracellular. 5,10-Methylenetetrahydrofolate:glycine hydroxymethyltransferase (EC 2.1.2.1), encoded by NFIA_067820 or NFIA_083520 or NFIA_014860.
- NH4(+) + dihydrolipoylprotein + (6R)-5,10-methylenetetrahydrofolate <=> (6S)-5,6,7,8-tetrahydrofolate + S(8)-aminomethyldihydrolipoylprotein in the intracellular. S-aminomethyldihydrolipoylprotein:(6S)-tetrahydrofolate aminomethyltransferase (ammonia-forming) (EC 2.1.2.10), encoded by NFIA_014860 or NFIA_067820 or NFIA_083520.
- H2O + 10-formyltetrahydrofolate(2-) <=> H(+) + formate + (6S)-5,6,7,8-tetrahydrofolate in the intracellular. 10-Formyltetrahydrofolate amidohydrolase (EC 3.5.1.10), encoded by NFIA_057310.
- ATP + formate + (6S)-5,6,7,8-tetrahydrofolate <=> 10-formyltetrahydrofolate(2-) + ADP + phosphate in the intracellular. Formate:tetrahydrofolate ligase (ADP-forming) (EC 3.5.4.9, 6.3.4.3), encoded by NFIA_068470 or NFIA_086170 or NFIA_108500.
- H2O + (6R)-5,10-methenyltetrahydrofolate <=> H(+) + 10-formyltetrahydrofolate(2-) in the intracellular. 5,10-Methenyltetrahydrofolate 5-hydrolase (decyclizing) (EC 3.5.4.9, 6.3.4.3), encoded by NFIA_068470.
- (6S)-5,6,7,8-tetrahydrofolate + N-formylmethionyl-tRNA(fMet) <=> 10-formyltetrahydrofolate(2-) + Met-tRNA(Met) in the intracellular. 10-Formyltetrahydrofolate:L-methionyl-tRNA N-formyltransferase (EC 2.1.2.9), encoded by NFIA_052570.
- H(+) + dihydrofolate(2-) + NADPH <=> NADP(+) + (6S)-5,6,7,8-tetrahydrofolate in the intracellular. 5,6,7,8-tetrahydrofolate:NADP+ oxidoreductase (EC 1.5.1.3), encoded by NFIA_084470.
- H(+) + NADPH + folate <=> dihydrofolate(2-) + NADP(+) in the intracellular. dihydrofolate:NADP+ oxidoreductase (EC 1.5.1.3), encoded by NFIA_084470.
- H(+) + NADH(2-) + folate <=> dihydrofolate(2-) + NAD(+) in the intracellular. dihydrofolate:NAD+ oxidoreductase (EC 1.5.1.3), encoded by NFIA_084470.
- H(+) + NADH(2-) + (6R)-5,10-methylenetetrahydrofolate <=> 5-methyltetrahydrofolate(2-) + NAD(+) in the intracellular. 5-methyltetrahydrofolate:NAD+ oxidoreductase (EC 1.5.1.20), encoded by NFIA_038640 or NFIA_086570.
- H(+) + (6R)-5,10-methylenetetrahydrofolate + NADPH <=> 5-methyltetrahydrofolate(2-) + NADP(+) in the intracellular. 5-methyltetrahydrofolate:NADP+ oxidoreductase (EC 1.5.1.20, 1.7.99.5), encoded by NFIA_038640 or NFIA_086570.
- L-methionine zwitterion + (6S)-5,6,7,8-tetrahydrofolate <=> homocysteine zwitterion + 5-methyltetrahydrofolate(2-) in the intracellular. 5-Methyltetrahydrofolate:L-homocysteine S-methyltransferase (EC 2.1.1.13, 2.1.1.14), encoded by NFIA_040610 or NFIA_108860.
- 2 H(+) + 2 reduced ferredoxin + (6R)-5,10-methylenetetrahydrofolate <=> 2 oxidized ferredoxin + 5-methyltetrahydrofolate(2-) in the intracellular. 5-methyltetrahydrofolate:ferredoxin oxidoreductase (EC 1.5.7.1), encoded by NFIA_038640 or NFIA_086570.
- (6R)-5,10-methylenetetrahydrofolate + NADP(+) <=> (6R)-5,10-methenyltetrahydrofolate + NADPH in the intracellular. 5,10-methylenetetrahydrofolate:NADP+ oxidoreductase (EC 1.5.1.5), encoded by NFIA_068470 or NFIA_098080.
- H(+) + ATP + 5-Formyltetrahydrofolate <=> H(+) + (6R)-5,10-methenyltetrahydrofolate + ADP + phosphate in the intracellular. 5-Formyltetrahydrofolate cyclo-ligase (ADP-forming) (EC 6.3.3.2), encoded by NFIA_027230.
- H2O + (6R)-5,10-methenyltetrahydrofolate <=> H(+) + 5-Formyltetrahydrofolate in the intracellular. S-Aminomethyldihydrolipoylprotein:(6S)-tetrahydrofolate aminomethyltransferase (ammonia-forming) (EC 2.1.2.10), encoded by NFIA_014860.
- 2 H(+) + 2 NADPH + folate <=> 2 NADP(+) + (6S)-5,6,7,8-tetrahydrofolate in the intracellular. 5,6,7,8-tetrahydrofolate:NADP+ oxidoreductase (EC 1.5.1.3), encoded by NFIA_084470.
- 2 H(+) + 2 NADH(2-) + folate <=> (6S)-5,6,7,8-tetrahydrofolate + 2 NAD(+) in the intracellular. 5,6,7,8-tetrahydrofolate:NAD+ oxidoreductase (EC 1.5.1.3), encoded by NFIA_084470.
- D-alanine zwitterion + (6R)-5,10-methylenetetrahydrofolate + H2O <=> 2-methylserine zwitterion + (6S)-5,6,7,8-tetrahydrofolate in the intracellular. 5,10-Methylenetetrahydrofolate:D-alanine 2-hydroxymethyltransferase (EC 2.1.2.7), encoded by NFIA_014860 or NFIA_067820 or NFIA_083520.

Genes: NFIA_086170, NFIA_068470, NFIA_108500, NFIA_029120, NFIA_067820, NFIA_083520, NFIA_014860, NFIA_057310, NFIA_098080, NFIA_084470, NFIA_038640, NFIA_086570, NFIA_027230, NFIA_052570, NFIA_040610, NFIA_108860

Subsystem: One carbon pool by folate